Riboflavin biosynthesis in Actinoplanes lutulentus

Class: Cofactor biosynthesis. Proteins placed by automatic annotation (unreviewed entries).

Sub-pathway: 2-hydroxy-3-oxobutyl phosphate from D-ribulose 5-phosphate
Step 1 of 1: 3,4-dihydroxy-2-butanone-4-phosphate synthase (EC 4.1.99.12); GTP cyclohydrolase II (EC 3.5.4.25). Genes: ribBA (B0I29_126110, A0A327YYS4)
  D-ribulose 5-phosphate = (2S)-2-hydroxy-3-oxobutyl phosphate + formate + H(+) [RHEA:18457]
  GTP + 4 H2O = 2,5-diamino-6-hydroxy-4-(5-phosphoribosylamino)-pyrimidine + formate + 2 phosphate + 3 H(+) [RHEA:23704]

Sub-pathway: 5-amino-6-(D-ribitylamino)uracil from GTP
Step 1 of 4: GTP cyclohydrolase II (EC 3.5.4.25). Genes: ribA (B0I29_11854, A0A327Z2J6), ribA (B0I29_12040, A0A327Z2N0), ribA (B0I29_104265, A0A327ZGE4)
  GTP + 4 H2O = 2,5-diamino-6-hydroxy-4-(5-phosphoribosylamino)-pyrimidine + formate + 2 phosphate + 3 H(+) [RHEA:23704]
Step 2 of 4: diaminohydroxyphosphoribosylaminopyrimidine deaminase (EC 3.5.4.26); 5-amino-6-(5-phosphoribosylamino)uracil reductase (EC 1.1.1.193). Genes: B0I29_126112 (A0A327Z372)
  2,5-diamino-6-hydroxy-4-(5-phosphoribosylamino)-pyrimidine + H2O + H(+) = 5-amino-6-(5-phospho-D-ribosylamino)uracil + NH4(+) [RHEA:21868]
  5-amino-6-(5-phospho-D-ribitylamino)uracil + NADP(+) = 5-amino-6-(5-phospho-D-ribosylamino)uracil + NADPH + H(+) [RHEA:17845]

Sub-pathway: riboflavin from 2-hydroxy-3-oxobutyl phosphate and 5-amino-6-(D-ribitylamino)uracil
Step 1 of 2: 6,7-dimethyl-8-ribityllumazine synthase (EC 2.5.1.78). Genes: ribH (B0I29_126109, A0A327YYY0)
  (2S)-2-hydroxy-3-oxobutyl phosphate + 5-amino-6-(D-ribitylamino)uracil = 6,7-dimethyl-8-(1-D-ribityl)lumazine + phosphate + 2 H2O + H(+) [RHEA:26152]
